D-Glutamine and D-glutamate metabolism in Bacillus massiliglaciei
Subsystem of 1816693.3 (emmamglass/ProbioticsAndWomensHealth), a genome-scale metabolic model of Bacillus massiliglaciei. It holds 4 reactions and 4 genes.
The model file names no subsystems; reactions are grouped by the subsystem or pathway that their identifiers have in BiGG, VMH, KEGG or MetaCyc, so a group may be only a fragment of its pathway.
The model names genes by KEGG entries, such as hht:F506_08165. These are probably homologs, not this organism's own genes.

1. D-Glutamine amidohydrolase, EC 3.5.1.2, 3.5.1.35, 3.5.1.38
   D-Glutamine + H2O => D-Glutamate + NH3  (cytosol)
   Genes: hht:F506_08165

2. UDP-N-acetylmuramoyl-L-alanine:D-glutamate ligase(ADP-forming), EC 6.3.2.9
   UDP-N-acetylmuramoyl-L-alanine + ATP + D-Glutamate => UDP-N-acetylmuramoyl-L-alanyl-D-glutamate + ADP + Phosphate + H+  (cytosol)
   Genes: bsj:UP17_07310

3. Glutamate Racemase, EC 5.1.1.3
   L-Glutamate <=> D-Glutamate  (cytosol)
   Genes: bmur:ABE28_016640

4. UDP-N-acetylmuramate:L-alanine ligase (ADP-forming), EC 6.3.2.8
   ATP + L-Alanine + UDP-MurNAc => ADP + Phosphate + H+ + UDP-N-acetylmuramoyl-L-alanine  (cytosol)
   Genes: pbut:DTO10_05370

Genes: hht:F506_08165, bsj:UP17_07310, bmur:ABE28_016640, pbut:DTO10_05370